# Phenylalanine, tyrosine and tryptophan biosynthesis - Sporomusa paucivorans
KEGG pathway spax00400
Organism: Sporomusa paucivorans (Prokaryotes > Bacteria > other Bacillota > Sporomusa)
The steps and any description are KEGG's general ones. This genome's genes are matched to them by orthology.
Only part of this genome's gene assignments is listed here.
Class: Metabolism > Amino acid metabolism

Reactions:
2-Dehydro-3-deoxy-D-arabino-heptonate 7-phosphate => 3-Dehydroquinate. 2-Dehydro-3-deoxy-D-arabino-heptonate 7-phosphate <=> 3-Dehydroquinate + Orthophosphate (R03083, EC 4.2.3.4). Catalysed by 3-dehydroquinate synthase: aroB (SPX_15780).
